Peptidoglycan recycling in Pasteurella bettyae CCUG 2042

Class: Cell wall biogenesis. Proteins placed by automatic annotation (unreviewed entries).

Member: N-acetylglucosamine kinase (EC 2.7.1.59). Genes: glk (HMPREF1052_1769, I3DFW0)
  N-acetyl-D-glucosamine + ATP = N-acetyl-D-glucosamine 6-phosphate + ADP + H(+) [RHEA:17417]
Member: anhydro-N-acetylmuramic acid kinase (EC 2.7.1.170). Genes: anmK (HMPREF1052_1278, I3D8X2)
  1,6-anhydro-N-acetyl-beta-muramate + ATP + H2O = N-acetyl-D-muramate 6-phosphate + ADP + H(+) [RHEA:24952]
Member: N-acetylmuramic acid 6-phosphate etherase (EC 4.2.1.126). Genes: murQ (HMPREF1052_1277, I3D8Q7)
  N-acetyl-D-muramate 6-phosphate + H2O = N-acetyl-D-glucosamine 6-phosphate + (R)-lactate [RHEA:26410]
Member: UDP-N-acetylmuramate L-alanyl-gamma-D-glutamyl-meso-2,6-diaminoheptanedioate ligase (EC 6.3.2.45). Genes: mpl (HMPREF1052_0494, I3D7Q8)
  UDP-N-acetyl-alpha-D-muramate + L-alanyl-gamma-D-glutamyl-meso-2,6-diaminopimelate + ATP = UDP-N-acetyl-alpha-D-muramoyl-L-alanyl-gamma-D-glutamyl-meso-2,6-diaminopimelate + ADP + phosphate + H(+) [RHEA:29563]
Other members. Genes: nagZ (HMPREF1052_1158, I3DJB1)
